Glutathione biosynthesis in Noviherbaspirillum galbum

Class: Sulfur metabolism. Proteins placed by automatic annotation (unreviewed entries).

Sub-pathway: glutathione from L-cysteine and L-glutamate
Step 2 of 2: glutathione synthase (EC 6.3.2.3). Genes: gshB (G3574_22485, A0A6B3SSW1)
  gamma-L-glutamyl-L-cysteine + glycine + ATP = glutathione + ADP + phosphate + H(+) [RHEA:13557]
